Lipoprotein biosynthesis (diacylglyceryl transfer) in Camelimonas lactis

Class: Protein modification. Proteins placed by automatic annotation (unreviewed entries).

Member: phosphatidylglycerol--prolipoprotein diacylglyceryl transferase (EC 2.5.1.145). Genes: lgt (EV666_1068, A0A4R2GTW2)
  L-cysteinyl-[prolipoprotein] + a 1,2-diacyl-sn-glycero-3-phospho-(1'-sn-glycerol) = an S-1,2-diacyl-sn-glyceryl-L-cysteinyl-[prolipoprotein] + sn-glycerol 1-phosphate + H(+) [RHEA:56712]
